One subsystem of EMBL GEMs Maricaulis salignorans DSM 16077, a genome-scale metabolic model of Maricaulis salignorans DSM 16077: 4 reactions and 1 gene.
The model file names no subsystems; reactions are grouped by the subsystem or pathway that their identifiers have in BiGG, VMH, KEGG or MetaCyc, so a group may be only a fragment of its pathway.

1. Glyoxalate carboligase, EC 4.1.1.47
   2 Glyoxylate + H+ → CO2 + 2 Hydroxy 3 oxopropanoate  (cytosol)

2. 2 hydroxy 3 oxopropionate reductase  NAD, EC 1.1.1, 1.1.1.60
   (R)-Glycerate + NAD+ ⇌ H+ + NADH + 2 Hydroxy 3 oxopropanoate  (cytosol)
   Genes: WP_091767416.1

3. Inositol catabolic reactions  lumped
   ATP + 2-Inosose → ADP + Dihydroxyacetone phosphate + 2 H+ + Malonate semialdehyde  (cytosol)

4. Methyl cis aconitase
   2-Methylcitrate ⇌ Methylisocitrate  (cytosol)

Subsystem: Carbohydrates and related molecules